# Photosynthesis > photophosphorylation > photosystem II > PS-II complex > component PsbM

Organism: Brassica oleracea
Source: MapMan bin assignment (PLAZA 5.0)

Genes assigned to this bin (10):
BolC2t08914H, BolSC45t60941H, BolC7t41375H, BolC7t41730H, BolSC47t61111H, BolC1t04160H, BolSC46t60988H, BolSC44t60851H, BolSC29t60574H, BolSC29t60452H

Identifier: 1.1.1.2.7
Parent bin: Photosynthesis > photophosphorylation > photosystem II > PS-II complex
